Gut microbiome atlas model msp_0813: Glycine, serine and threonine metabolism
Organism: unclassified Muribaculaceae (metagenomic species pangenome msp_0813)
19 reactions.
The model file names no subsystems; reactions are grouped by the subsystem or pathway that their identifiers have in BiGG, VMH, KEGG or MetaCyc, so a group may be only a fragment of its pathway.

1. ATP:L-aspartate 4-phosphotransferase (rxn00337), EC 2.7.2.4
   ATP + L-Aspartate + H+ ⇌ ADP + 4-Phospho-L-aspartate  (cytosol)

2. L-Aspartate-4-semialdehyde:NADP+ oxidoreductase (phosphorylating) (rxn01643), EC 1.2.1.11
   NADP + Phosphate + L-Aspartate4-semialdehyde ⇌ NADPH + 4-Phospho-L-aspartate  (cytosol)

3. L-O-Phosphoserine phosphohydrolase (rxn00420), EC 3.1.3.3
   H2O + phosphoserine → Phosphate + L-Serine + H+  (cytosol)

4. L-serine ammonia-lyase (rxn00165), EC 4.2.1.13, 4.3.1.15, 4.3.1.17, 4.3.1.19
   L-Serine → NH3 + Pyruvate  (cytosol)

5. L-Serine:glyoxylate aminotransferase (rxn00424), EC 2.6.1.45
   Glyoxalate + L-Serine ⇌ Glycine + Hydroxypyruvate  (cytosol)

6. 5,10-Methylenetetrahydrofolate:glycine hydroxymethyltransferase (rxn00692), EC 2.1.2.1
   H2O + Glycine + 5-10-Methylenetetrahydrofolate ⇌ L-Serine + Tetrahydrofolate  (cytosol)

7. L-Serine hydro-lyase (adding indoleglycerol-phosphate) (rxn01964), EC 4.2.1.20
   L-Serine + Indoleglycerol phosphate → H2O + L-Tryptophan + Glyceraldehyde3-phosphate  (cytosol)

8. CDPdiacylglycerol:L-serine 3-O-phosphatidyltransferase (rxn06044), EC 2.7.8.8
   L-Serine + CDP-diacylglycerol → CMP + H+ + ps_BS  (cytosol)

9. S-aminomethyldihydrolipoylprotein:(6S)-tetrahydrofolate (rxn06600), EC 2.1.2.10
   Tetrahydrofolate + S-Aminomethyldihydrolipoylprotein ⇌ NH3 + 5-10-Methylenetetrahydrofolate + Dihydrolipolprotein  (cytosol)

10. dihydrolipoylprotein:NAD+ oxidoreductase (rxn06493), EC 1.8.1.4
   NAD + Dihydrolipolprotein ⇌ NADH + H+ + Lipoylprotein  (cytosol)

11. glycine:lipoylprotein oxidoreductase (decarboxylating and (rxn06377), EC 1.4.4.2
   Glycine + H+ + Lipoylprotein → CO2 + S-Aminomethyldihydrolipoylprotein  (cytosol)

12. D-Glycerate:NADP+ 2-oxidoreductase (rxn01011), EC 1.1.1.26, 1.1.1.29, 1.1.1.81
   NADH + H+ + Hydroxypyruvate → NAD + Glycerate  (cytosol)

13. O-Phospho-L-homoserine phospho-lyase (adding water) (rxn01069), EC 4.2.3.1, 4.2.99.2
   H2O + O-Phospho-L-homoserine → Phosphate + H+ + L-Threonine  (cytosol)

14. L-threonine ammonia-lyase (rxn00737), EC 4.3.1.19
   L-Threonine → NH3 + 2-Oxobutyrate  (cytosol)

15. L-Homoserine:NADP+ oxidoreductase (rxn01302), EC 1.1.1.3
   NADPH + H+ + L-Aspartate4-semialdehyde → NADP + L-Homoserine  (cytosol)

16. 3-Phospho-D-glycerate:NAD+ 2-oxidoreductase (rxn01101), EC 1.1.1.95
   NADH + H+ + 3-Phosphonooxypyruvate → NAD + 3-Phosphoglycerate  (cytosol)

17. 3-Phosphoserine:2-oxoglutarate aminotransferase (rxn02914), EC 2.6.1.52
   2-Oxoglutarate + phosphoserine ⇌ L-Glutamate + 3-Phosphonooxypyruvate  (cytosol)

18. L-2,4-diaminobutyrate:2-oxoglutarate 4-aminotransferase (rxn04786), EC 2.6.1.76
   L-Glutamate + L-Aspartate4-semialdehyde ⇌ 2-Oxoglutarate + L-2,4-Diaminobutyrate  (cytosol)

19. L-2,4-diaminobutanoate carboxy-lyase (rxn07465), EC 4.1.1.86
   H+ + L-2,4-Diaminobutyrate → CO2 + 1,3-Propanediamine  (cytosol)